Lipids in Aestuariivita boseongensis BS B2
Subsystem of EMBL GEMs Aestuariivita boseongensis BS B2, a genome-scale metabolic model of Aestuariivita boseongensis BS B2. It holds 6 reactions and 5 genes.
The model file names no subsystems; reactions are grouped by the subsystem or pathway that their identifiers have in BiGG, VMH, KEGG or MetaCyc, so a group may be only a fragment of its pathway.

- Acetyl-CoA + Decanoyl CoA <=> 3-Oxododecanoyl-CoA + CoA in the cytosol. Acetyl CoA C acyltransferase  decanoyl CoA (EC 2.3.1.16), encoded by WP_050930073.1.
- Acetyl-CoA + Dodecanoyl CoA n C120CoA <=> 3-Oxotetradecanoyl-CoA + CoA in the cytosol. Acetyl CoA C acyltransferase  dodecanoyl CoA, encoded by WP_050930073.1.
- O2 + 2 2-Methylbutanoyl-CoA => 2 H2O + 2 Trans-2-Methylbut-2-enoyl-CoA in the cytosol. Acyl CoA dehydrogenase  2 methylbutnoyl CoA (EC 1.3.99.2), encoded by WP_050930908.1.
- NAD+ + Decanoyl CoA <=> Trans-Dec-2-enoyl-CoA + H+ + NADH in the cytosol. Acyl CoA dehydrogenase  decanoyl CoA (EC 1.1.1, 1.3.99.3), encoded by WP_050930908.1 or WP_050931661.1.
- NAD+ + Dodecanoyl CoA n C120CoA <=> H+ + NADH + Trans Dodec 2 enoyl CoA in the cytosol. Acyl CoA dehydrogenase  dodecanoyl CoA, encoded by WP_050930908.1 or WP_050931661.1.
- Acetyl-CoA + 17 H+ + 6 Malonyl-CoA + 12 NADPH => 6 CO2 + 7 CoA + 5 H2O + 12 NADP+ + Tetradecanoate (n-C14:0) in the cytosol. B-ketoacyl synthetase (n-C14:0) (EC 2.3.1.41), encoded by WP_050930047.1 and WP_050931709.1.

Genes: WP_050930073.1, WP_050930908.1, WP_050931661.1, WP_050930047.1, WP_050931709.1